Organism: Lotus japonicus
Source: MapMan bin assignment (MapMan store resource 543)

Genes assigned to this bin (1):
- lotjagi5g1v0341900

MapMan bin: RNA processing > pre-RNA splicing > spliceosome-associated non-snRNP factor activities > RNA chaperone (RZ1)
Identifier: 16.1.4.13
Parent bin: RNA processing > pre-RNA splicing > spliceosome-associated non-snRNP factor activities
